A KEGG organism pathway
Organism: Croceimicrobium hydrocarbonivorans (Prokaryotes > Bacteria > Bacteroidota > Croceimicrobium)
Derived from the reference map by orthology, which does not show that the pathway is active here.

[Reactions]
- L-Cysteine => 3-Sulfino-L-alanine. L-Cysteine + Oxygen <=> 3-Sulfino-L-alanine (R00893, EC 1.13.11.20). Catalysed by cysteine dioxygenase: H4K34_16065.
- L-Alanine <=> Pyruvate. L-Alanine + NAD+ + H2O <=> Pyruvate + Ammonia + NADH + H+ (R00396, EC 1.4.1.1). Catalysed by alanine dehydrogenase: H4K34_05630.

Name of this pathway: Taurine and hypotaurine metabolism - Croceimicrobium hydrocarbonivorans
KEGG pathway chyd00430
Class: Metabolism > Metabolism of other amino acids
